D-alanine biosynthesis in Ureibacillus chungkukjangi

Class: Amino-acid biosynthesis. Proteins placed by automatic annotation (unreviewed entries).

Sub-pathway: D-alanine from L-alanine
Step 1 of 1: alanine racemase (EC 5.1.1.1). Genes: BJ095_14519 (A0A318TEC8)
  L-alanine = D-alanine [RHEA:20249]
